Organism: Dimorphilus gyrociliatus. Proteins placed by automatic annotation (unreviewed entries).

Sub-pathway: malonyl-CoA from acetyl-CoA
Step 1 of 1: biotin carboxylase (EC 6.3.4.14); acetyl-CoA carboxylase (EC 6.4.1.2). Genes: DGYR_LOCUS5954 (A0A7I8VMB6)
  N(6)-biotinyl-L-lysyl-[protein] + hydrogencarbonate + ATP = N(6)-carboxybiotinyl-L-lysyl-[protein] + ADP + phosphate + H(+) [RHEA:13501]
  hydrogencarbonate + acetyl-CoA + ATP = malonyl-CoA + ADP + phosphate + H(+) [RHEA:11308]

Pathway: malonyl-CoA biosynthesis (lipid metabolism) in Dimorphilus gyrociliatus.
